# Ptpre
Organism: Rattus norvegicus (translated from human by orthology)
Identifier: A0A8I5Y9L5

Regulation collected from pathway and interaction resources:
A0A8J8XNH3 acts on Ptpre [HPRD, PhosphoPoint; PMID 14980517, 15588985]
Fyn acts on Ptpre [HPRD, PhosphoPoint; PMID 14980517, 15588985]
Mapk3 (Mitogen-activated protein kinase 3) acts on Ptpre [HPRD, PhosphoPoint; PMID 12754301, 15588985]
Src (Proto-oncogene tyrosine-protein kinase Src) acts on Ptpre [HPRD, PhosphoPoint; PMID 15522235, 15845350]
Mapk1 acts on Ptpre [HPRD, PhosphoPoint; PMID 12754301]
Signalling regulators without a cited paper, each acts on Ptpre: Insr [PhosphoPoint]
A0A0G2JSI8 regulates transcription of Ptpre [HTRIdb; PMID 20610535]
Foxp3 regulates transcription of Ptpre [HTRIdb; PMID 20554955]
Binding partners, no direction known: Grb2 [BioGRID, HINT, HPRD; PMID 10490839, 27880917, 28330616, 33961781]; Ptpre [HINT, HPRD; PMID 12861030, 15978577, 30289412, 10921884]